L-lysine biosynthesis via DAP pathway in Neobittarella massiliensis (ex Bilen et al. 2018)

Class: Amino-acid biosynthesis. Proteins placed by automatic annotation (unreviewed entries).

Sub-pathway: (S)-tetrahydrodipicolinate from L-aspartate
Step 1 of 4: aspartate kinase (EC 2.7.2.4). Genes: H8K20_01955 (A0A8J6ILV3)
  L-aspartate + ATP = 4-phospho-L-aspartate + ADP [RHEA:23776]
Step 3 of 4: 4-hydroxy-tetrahydrodipicolinate synthase (EC 4.3.3.7). Genes: dapA (H8K20_05005, A0A8J6LUI5)
  L-aspartate 4-semialdehyde + pyruvate = (2S,4S)-4-hydroxy-2,3,4,5-tetrahydrodipicolinate + H2O + H(+) [RHEA:34171]
Step 4 of 4: 4-hydroxy-tetrahydrodipicolinate reductase (EC 1.17.1.8). Genes: dapB (H8K20_05000, A0A8J6ILB8)
  (S)-2,3,4,5-tetrahydrodipicolinate + NAD(+) + H2O = (2S,4S)-4-hydroxy-2,3,4,5-tetrahydrodipicolinate + NADH + H(+) [RHEA:35323]
  (S)-2,3,4,5-tetrahydrodipicolinate + NADP(+) + H2O = (2S,4S)-4-hydroxy-2,3,4,5-tetrahydrodipicolinate + NADPH + H(+) [RHEA:35331]

Sub-pathway: DL-2,6-diaminopimelate from (S)-tetrahydrodipicolinate
Step 1 of 1: diaminopimelate dehydrogenase (EC 1.4.1.16). Genes: H8K20_03435 (A0A8J6IDZ1)
  meso-2,6-diaminopimelate + NADP(+) + H2O = (S)-2-amino-6-oxoheptanedioate + NH4(+) + NADPH + H(+) [RHEA:13561]

Sub-pathway: LL-2,6-diaminopimelate from (S)-tetrahydrodipicolinate (aminotransferase route)
Step 1 of 1: LL-diaminopimelate aminotransferase (EC 2.6.1.83). Genes: dapL (H8K20_00660, A0A8J6IMB4)
  (2S,6S)-2,6-diaminopimelate + 2-oxoglutarate = (S)-2,3,4,5-tetrahydrodipicolinate + L-glutamate + H2O + H(+) [RHEA:23988]

Sub-pathway: LL-2,6-diaminopimelate from (S)-tetrahydrodipicolinate (succinylase route)
Step 3 of 3: succinyl-diaminopimelate desuccinylase (EC 3.5.1.18). Genes: H8K20_00110 (A0A8J6IJY0)
  N-succinyl-(2S,6S)-2,6-diaminopimelate + H2O = (2S,6S)-2,6-diaminopimelate + succinate [RHEA:22608]

Sub-pathway: DL-2,6-diaminopimelate from LL-2,6-diaminopimelate
Step 1 of 1: diaminopimelate epimerase (EC 5.1.1.7). Genes: dapF (H8K20_00650, A0A8J6II99)
  (2S,6S)-2,6-diaminopimelate = meso-2,6-diaminopimelate [RHEA:15393]

Sub-pathway: L-lysine from DL-2,6-diaminopimelate
Step 1 of 1: diaminopimelate decarboxylase (EC 4.1.1.20). Genes: lysA (H8K20_05265, A0A8J6INX7)
  meso-2,6-diaminopimelate + H(+) = L-lysine + CO2 [RHEA:15101]
